Murein Biosynthesis in Marinomonas profundimaris D104
Subsystem of EMBL GEMs Marinomonas profundimaris D104, a genome-scale metabolic model of Marinomonas profundimaris D104. It holds 11 reactions and 6 genes.
The model file names no subsystems; reactions are grouped by the subsystem or pathway that their identifiers have in BiGG, VMH, KEGG or MetaCyc, so a group may be only a fragment of its pathway.

1. Murein D,D-carboxypeptidase (murein5p3p) (periplasm), EC 3.4.16.4
   H2O + Two linked disacharide pentapeptide and tripeptide murein units (uncrosslinked, middle of chain) → D-Alanine + Two linked disacharide tetrapeptide and tripeptide murein units (uncrosslinked, middle of chain)  (periplasm)
   Genes: WP_024022549.1

2. Murein polymerizing transglycosylase
   2 Undecaprenyl-diphospho-N-acetylmuramoyl-(N-acetylglucosamine)-L-ala-D-glu-meso-2,6-diaminopimeloyl-D-ala-D-ala [cytosol] → 2 H+ [cytosol] + 2 Undecaprenyl diphosphate [cytosol] + Two linked disacharide pentapeptide murein units (uncrosslinked, middle of chain) [periplasm]
   Genes: WP_024025110.1 or WP_024025707.1 or (WP_024023489.1 and WP_024025110.1) or (WP_024023489.1 and WP_024025707.1)

3. Murein crosslinking transpeptidase 1A:(A2pm->D-ala) (periplasm)
   Two linked disacharide pentapeptide murein units (uncrosslinked, middle of chain) → D-Alanine + Two disacharide linked murein units, pentapeptide crosslinked tetrapeptide (A2pm->D-ala) (middle of chain)  (periplasm)
   Genes: WP_024022545.1 or WP_024023358.1 or WP_024025110.1 or WP_024025707.1

4. Murein D,D-carboxypeptidase (murein5px4p) (periplasm), EC 3.4.16.4
   H2O + Two disacharide linked murein units, pentapeptide crosslinked tetrapeptide (A2pm->D-ala) (middle of chain) → D-Alanine + Two disacharide linked murein units, tetrapeptide corsslinked tetrapeptide (A2pm->D-ala) (middle of chain)  (periplasm)
   Genes: WP_024022549.1

5. Murein crosslinking transpeptidase 1B:(A2pm->A2pm) (periplasm)
   Two linked disacharide pentapeptide murein units (uncrosslinked, middle of chain) → D-Alanyl-D-alanine + Two disacharide linked murein units, pentapeptide corsslinked tripeptide (A2pm->A2pm) (middle of chain)  (periplasm)
   Genes: WP_024025110.1 or WP_024025707.1

6. Murein L,D-carboxypeptidase (murein5px3p) (periplasm), EC 3.4.17.13
   H2O + Two disacharide linked murein units, pentapeptide corsslinked tripeptide (A2pm->A2pm) (middle of chain) → D-Alanyl-D-alanine + Two disacharide linked murein units, tripeptide crosslinked tripeptide (A2pm->A2pm) (middle of chain)  (periplasm)

7. Murein D,D-carboxypeptidase (murein5p5p) (periplasm), EC 3.4.16.4
   H2O + Two linked disacharide pentapeptide murein units (uncrosslinked, middle of chain) → D-Alanine + Two linked disacharide pentapeptide and tetrapeptide murein units (uncrosslinked, middle of chain)  (periplasm)
   Genes: WP_024022549.1

8. Murein D,D-carboxypeptidase (murein5p4p) (periplasm), EC 3.4.16.4
   H2O + Two linked disacharide pentapeptide and tetrapeptide murein units (uncrosslinked, middle of chain) → D-Alanine + Two linked disacharide tetrapeptide murein units (uncrosslinked, middle of chain)  (periplasm)
   Genes: WP_024022549.1

9. Murein polymerizing transglycosylase 2 (three linked units)
   Undecaprenyl-diphospho-N-acetylmuramoyl-(N-acetylglucosamine)-L-ala-D-glu-meso-2,6-diaminopimeloyl-D-ala-D-ala [cytosol] + Two linked disacharide pentapeptide murein units (uncrosslinked, middle of chain) [periplasm] → H+ [cytosol] + Undecaprenyl diphosphate [cytosol] + Three linked disacharide pentapeptide murein units (uncrosslinked, middle of chain) [periplasm]
   Genes: WP_024025110.1 or WP_024025707.1 or (WP_024023489.1 and WP_024025110.1) or (WP_024023489.1 and WP_024025707.1)

10. Murein crosslinking transpeptidase 1A:(A2pm->D-ala) (periplasm)
   Three linked disacharide pentapeptide murein units (uncrosslinked, middle of chain) → 2 D-Alanine + Three disacharide linked murein units (pentapeptide crosslinked tetrapeptide (A2pm->D-ala) tetrapeptide corsslinked tetrapeptide (A2pm->D-ala)) (middle of chain)  (periplasm)
   Genes: WP_024022545.1 or WP_024023358.1 or WP_024025110.1 or WP_024025707.1

11. Murein D,D-carboxypeptidase (murein5px4px4p) (periplasm), EC 3.4.16.4
   H2O + Three disacharide linked murein units (pentapeptide crosslinked tetrapeptide (A2pm->D-ala) tetrapeptide corsslinked tetrapeptide (A2pm->D-ala)) (middle of chain) → D-Alanine + Three disacharide linked murein units (tetrapeptide crosslinked tetrapeptide (A2pm->D-ala) & tetrapeptide corsslinked tetrapeptide (A2pm->D-ala)) (middle of chain)  (periplasm)
   Genes: WP_024022549.1

Genes: WP_024022545.1, WP_024023358.1, WP_024025110.1, WP_024025707.1, WP_024022549.1, WP_024023489.1